Target: Grip1
Organism: Mus musculus (translated from human by orthology)
Identifier: Q925T6
Protein name: Glutamate receptor-interacting protein 1

Regulation collected from pathway and interaction resources:
- Prkd2 (Serine/threonine-protein kinase D2) acts on Grip1 [PhosphoPoint, SPIKE; PMID 15231748]
- Signalling regulators without a cited paper, each activates Grip1: Spen [Cui2007, Wang]
- Esr2 (Estrogen receptor beta) induces transcription of Grip1 [HTRI, HTRIdb, DoRothEA confidence D; PMID 20034404]
- Binding partners, no direction known: Ar [Cui2007, HPRD, Wang; PMID 10607837]; Carm1 [BioGRID, HINT, Lit-BM-17, Wang; PMID 11983685, 17882261, 11997499]; Cdk9 [Cui2007, Wang]; Ep300 [HINT, Lit-BM-17, Wang; PMID 11997499, 15731352]; Esr1 [HINT, IntAct, Lit-BM-17, SPIKE, Wang; PMID 17545996, 17932106, 9773983]; Irf3 [HPRD, Lit-BM-17, SPIKE; PMID 16362036]; Nr3c1 [HPRD, SPIKE; PMID 16362036]; Prlhr [DOMINO, SPIKE; PMID 11641419]; Psmb9 [Lit-BM-17, SPIKE; PMID 16957778]; Smad2 [Cui2007, Wang]; Smad3 [Cui2007, Wang]; Smad4 [Cui2007, Wang]; Src [Cui2007, Wang]; Stambpl1 [Cui2007, Wang]; Thra [HINT, Lit-BM-17; PMID 10379889, 9849963]